# Ribosome biogenesis in eukaryotes - Corynebacterium testudinoris
KEGG pathway cted03008
Organism: Corynebacterium testudinoris (Prokaryotes > Bacteria > Actinomycetota > Corynebacterium)
The steps and any description are KEGG's general ones. This genome's genes are matched to them by orthology.
Class: Genetic Information Processing > Translation

[Genes]
* rnc (CTEST_08595): RNAse III [K03685; EC 3.1.26.3]
* orn (CTEST_10470): oligoribonuclease (3'->5' exoribonuclease) [K13288; EC 3.1.-.-]
